# Cell wall organisation > callose > callose synthase

Organism: Panicum hallii
Source: MapMan bin assignment (PLAZA 5.0)

Genes assigned to this bin (11):
Pahal.1G104900, Pahal.1G461700, Pahal.4G005100, Pahal.4G302800, Pahal.5G155400, Pahal.5G211600, Pahal.5G296000, Pahal.5G296500, Pahal.9G345000, Pahal.9G621700, Pahal.9G629300

Identifier: 21.7.1
Parent bin: Cell wall organisation > callose
